Pathway: Tryptophan metabolism - Allosphingosinicella flava
KEGG pathway sflv00380
Organism: Allosphingosinicella flava (Prokaryotes > Bacteria > Alphaproteobacteria > Allosphingosinicella)
Derived from the reference map by orthology, which does not show that the pathway is active here.
Class: Metabolism > Amino acid metabolism

[Reactions]
- L-Tryptophan => L-Formylkynurenine. L-Tryptophan + Oxygen <=> L-Formylkynurenine (R00678, EC 1.13.11.11). Catalysed by tryptophan 2,3-dioxygenase: IC614_09575.
- L-Formylkynurenine => L-Kynurenine. L-Formylkynurenine + H2O <=> Formate + L-Kynurenine (R01959, EC 3.5.1.9). Catalysed by arylformamidase: kynB (IC614_08165).
- 3-Hydroxy-L-kynurenine => 3-Hydroxyanthranilate. 3-Hydroxy-L-kynurenine + H2O <=> 3-Hydroxyanthranilate + L-Alanine (R02668, EC 3.7.1.3). Catalysed by kynureninase: kynU (IC614_08160).
- Indole-3-acetaldehyde => Indole-3-acetate. Indole-3-acetaldehyde + NAD+ + H2O <=> Indole-3-acetate + NADH + H+ (R02678, EC 1.2.1.3). Catalysed by aldehyde dehydrogenase (NAD+): IC614_08030.
- (Indol-3-yl)acetamide => Indole-3-acetate. (Indol-3-yl)acetamide + H2O <=> Indole-3-acetate + Ammonia (R03096, EC 3.5.1.4). Catalysed by amidase: IC614_10480.
- L-Formylkynurenine => Formylanthranilate. L-Formylkynurenine + H2O <=> Formylanthranilate + L-Alanine (R03936, EC 3.7.1.3). Catalysed by kynureninase: kynU.
- Formylanthranilate => Anthranilate. Formylanthranilate + H2O <=> Formate + Anthranilate (R00988, EC 3.5.1.9). Catalysed by arylformamidase: kynB.
- L-Kynurenine => Anthranilate. L-Kynurenine + H2O <=> Anthranilate + L-Alanine (R00987, EC 3.7.1.3). Catalysed by kynureninase: kynU.
- 2-Oxoadipate => Glutaryl-CoA. 2-Oxoadipate + CoA + NAD+ <=> Glutaryl-CoA + CO2 + NADH + H+ (R01933, EC 1.2.1.-). Catalysed by dihydrolipoyl dehydrogenase: lpdA (IC614_07030), lpdA (IC614_07160); 2-oxoglutarate dehydrogenase E2 component (dihydrolipoamide succinyltransferase): IC614_01375, odhB (IC614_07165).
- Glutaryl-CoA => Crotonoyl-CoA. Glutaryl-CoA + Electron-transferring flavoprotein <=> Crotonoyl-CoA + Reduced electron-transferring flavoprotein + CO2 (R02488, EC 1.3.8.6). Catalysed by glutaryl-CoA dehydrogenase: IC614_03710.
- Crotonoyl-CoA => (S)-3-Hydroxybutanoyl-CoA. (S)-3-Hydroxybutanoyl-CoA <=> Crotonoyl-CoA + H2O (R03026, EC 4.2.1.17). Catalysed by enoyl-CoA hydratase: IC614_05500.
- Acetoacetyl-CoA => Acetyl-CoA. 2 Acetyl-CoA <=> CoA + Acetoacetyl-CoA (R00238, EC 2.3.1.9). Catalysed by acetyl-CoA C-acetyltransferase: IC614_05370, IC614_06400.
- 5-Hydroxy-N-formylkynurenine => 5-Hydroxykynurenine. 5-Hydroxy-N-formylkynurenine + H2O <=> 5-Hydroxykynurenine + Formate (R04911, EC 3.5.1.9). Catalysed by arylformamidase: kynB.
- 5-Hydroxyindoleacetaldehyde => 5-Hydroxyindoleacetate. 5-Hydroxyindoleacetaldehyde + NAD+ + H2O <=> 5-Hydroxyindoleacetate + H+ + NADH (R04903, EC 1.2.1.3). Catalysed by aldehyde dehydrogenase (NAD+): IC614_08030.
